Organism: Sandaracinus amylolyticus. Proteins placed by automatic annotation (unreviewed entries).

Member: 6-carboxytetrahydropterin synthase (EC 4.1.2.50). Genes: DB32_004636 (A0A0F6W4S9)
  7,8-dihydroneopterin 3'-triphosphate + H2O = 6-carboxy-5,6,7,8-tetrahydropterin + triphosphate + acetaldehyde + 2 H(+) [RHEA:27966]
Member: 7-carboxy-7-deazaguanine synthase (EC 4.3.99.3). Genes: queE (DB32_004637, A0A0F6YKN3)
  6-carboxy-5,6,7,8-tetrahydropterin + H(+) = 7-carboxy-7-carbaguanine + NH4(+) [RHEA:27974]

Pathway: 7-cyano-7-deazaguanine biosynthesis (purine metabolism) in Sandaracinus amylolyticus.
